Organism: Selaginella moellendorffii
Source: MapMan bin assignment (PLAZA 5.0)

Genes assigned to this bin (2):
- SMO139G0135
- SMO147G0186

MapMan bin: Cell cycle organisation > cytokinesis > phragmoplast disassembly > Katanin ATP-dependent microtubule severing complex > regulatory component
Identifier: 13.4.4.2.2
Parent bin: Cell cycle organisation > cytokinesis > phragmoplast disassembly > Katanin ATP-dependent microtubule severing complex
